Organism: Zea mays B97
Source: MaizeGDB_E2P2_B97 E2P2 pathway table (computationally predicted pathway/genome database)

Reaction steps:
1. ATP + UMP => ADP + UDP (EC 2.7.4.22, 2.7.4.14)
   enzyme: UMP kinase, encoded by Zm00018ab086370, Zm00018ab144780, Zm00018ab267880, Zm00018ab380170
2. ATP + UDP => ADP + UTP (EC 2.7.4.6)
   enzyme: nucleoside-diphosphate kinase, encoded by Zm00018ab024910, Zm00018ab189370, Zm00018ab311950, Zm00018ab337590, Zm00018ab362490, Zm00018ab429620, Zm00018ab441820
3. ATP + UTP + L-glutamine + H2O => 2 H+ + ADP + phosphate + CTP + L-glutamate (EC 6.3.4.2)
   enzyme: CTP synthase (glutamine hydrolyzing), encoded by Zm00018ab141630, Zm00018ab163470, Zm00018ab167520, Zm00018ab301620, Zm00018ab310550, Zm00018ab361150, Zm00018ab376010, Zm00018ab377020

Genes (19): Zm00018ab086370, Zm00018ab144780, Zm00018ab267880, Zm00018ab380170, Zm00018ab024910, Zm00018ab189370, Zm00018ab311950, Zm00018ab337590, Zm00018ab362490, Zm00018ab429620, Zm00018ab441820, Zm00018ab141630, Zm00018ab163470, Zm00018ab167520, Zm00018ab301620, Zm00018ab310550, Zm00018ab361150, Zm00018ab376010, Zm00018ab377020

This is the pathway UTP and CTP de novo biosynthesis

Identifier: PWY-7176
Pathway class: Pyrimidine Ribonucleotide De Novo Biosynthesis
Linked pathways: UMP -> pyrimidine nucleobases salvage I -> UMP biosynthesis I; CTP -> pyrimidine deoxyribonucleotides de novo biosynthesis I
Evidence in the reference record: experimental

Summary (from the reference record of this pathway):
General Background Pyrimidine and purine nucleotides are found in all living organisms. They are essential components of nucleic acids, and play a crucial role in growth, development and reproduction, as well as in a large number of essential metabolic progressions such as interconversions from sugars to polysaccharides, glycoproteins and phospholipids [PMID 9576794, 12369616, 16024685, 16669783]. The de novo pyrimidine nucleotide biosynthetic pathway (see UMP biosynthesis I) converts hydrogencarbonate, L-glutamine, L-aspartate and 5-phospho-α-D-ribose 1-diphosphate (PRPP) to UMP (UMP). This pathway appears to be one of the most ancient biochemical pathways as it is evolutionary conserved in all species. UMP is subsequently converted to other pyrimidines, as described in this pathway. About This Pathway The de novo biosynthesis of pyrimidine nucleotides starts with UMP, and proceeds via UDP to UTP. CTP is only formed de novo by deamination of UTP. The first enzyme of the pathway, UMP kinase, catalyzes the phosphorylation of UMP to form UDP. The eukaryotic enzyme also catalyzes the phosphorylation of CMP to CDP, and was thus named UMP/CMP kinase [PMID 15604701]. The next enzyme in the pathway, nucleoside diphosphate kinase (NDK), catalyzes a reaction in which the terminal phosphate of a nucleoside-triphosphate is transferred to a nucleoside-diphosphate - in this case, the transfer of a phosphate from the purine ATP to the pyrimidine UDP, forming UTP. The enzyme has a broad substrate specificity, and is involved in the biosynthesis of several nucleoside-triphosphates, including formation of CTP from CDP. In the plant Arabidopsis thaliana the enzyme is encoded by a small gene family and has been demonstrated to mediate polar auxin transport [PMID 15927941] and interact with other proteins conferring stress tolerance [PMID 12506203]. Interconversion between thymidine and cytidine nucleotides is made possible by the glutamine (or ammonia)-dependent enzyme CTP synthase.
